Organism: Zhongshania antarctica. Proteins placed by automatic annotation (unreviewed entries).

Sub-pathway: 2-oxobutanoate from L-threonine
Step 1 of 1: threonine ammonia-lyase (EC 4.3.1.19). Genes: ilvA (HNQ57_000722, A0A840R223)
  L-threonine = 2-oxobutanoate + NH4(+) [RHEA:22108]

Sub-pathway: L-isoleucine from 2-oxobutanoate
Step 1 of 4: acetolactate synthase (EC 2.2.1.6). Genes: HNQ57_002292 (A0A840R698), HNQ57_002291 (A0A840R6I4)
  2 pyruvate + H(+) = (2S)-2-acetolactate + CO2 [RHEA:25249]
Step 2 of 4: ketol-acid reductoisomerase (NADP(+)) (EC 1.1.1.86); ketol-acid reductoisomerase [NAD(P)(+)] (EC 1.1.1.383). Genes: ilvC (HNQ57_003586, A0A840RA32)
  (2R)-2,3-dihydroxy-3-methylbutanoate + NADP(+) = (2S)-2-acetolactate + NADPH + H(+) [RHEA:22068]
  (2R,3R)-2,3-dihydroxy-3-methylpentanoate + NADP(+) = (S)-2-ethyl-2-hydroxy-3-oxobutanoate + NADPH + H(+) [RHEA:13493]
Step 3 of 4: dihydroxy-acid dehydratase (EC 4.2.1.9). Genes: ilvD (HNQ57_002077, A0A840R3M4)
  (2R)-2,3-dihydroxy-3-methylbutanoate = 3-methyl-2-oxobutanoate + H2O [RHEA:24809]
  (2R,3R)-2,3-dihydroxy-3-methylpentanoate = (S)-3-methyl-2-oxopentanoate + H2O [RHEA:27694]
Step 4 of 4: branched-chain-amino-acid transaminase (EC 2.6.1.42). Genes: ilvE (HNQ57_000909, A0A840R1Y4)
  L-valine + 2-oxoglutarate = 3-methyl-2-oxobutanoate + L-glutamate [RHEA:24813]
  L-leucine + 2-oxoglutarate = 4-methyl-2-oxopentanoate + L-glutamate [RHEA:18321]
  L-isoleucine + 2-oxoglutarate = (S)-3-methyl-2-oxopentanoate + L-glutamate [RHEA:24801]

Pathway: L-isoleucine biosynthesis (amino-acid biosynthesis) in Zhongshania antarctica.
